# Protein processing in endoplasmic reticulum - Bombus bifarius (two-form bumblebee)
KEGG pathway bbif04141
Organism: Bombus bifarius (two-form bumblebee) (Eukaryotes > Animals > Insects > Hymenoptera)
Genes are placed on KEGG's reference pathway by orthology. The organism may not use every step.
Class: Genetic Information Processing > Folding, sorting and degradation

## Interactions and regulation (reference wiring, genes placed by orthology)
- Key: -> activation, -| inhibition, => induced expression, =| repressed expression, --- binding, -+- dissociation, ..> indirect effect, -/- lost interaction, ... state change.
- Sec13/Sec31 --- Sec23/Sec24CD/Sec24AB; Sar1
- 117214009 [PREB] -> Sar1
- Ero1L -> Pdi group (Pdi, CaBP1, wbl, prtp)
- 117215281 [BCAP31] --- the complex of l(1)G0320 group (l(1)G0320, SsRbeta, Tapdelta, 117215377 [SSR3]) + Sec61alpha/Sec61beta/117207957 [SEC61G]
- Svip -| Gint3/117208647 [NSFL1C]; Npl4
- Svip --- TER94
- Gint3/117208647 [NSFL1C] --- TER94
- Npl4 --- TER94; Ufd1-like
- PEK -> eIF2alpha (phosphorylation)
- eIF2alpha -> crc
- wfs1 -| Atf6
- Ire1 -> Xbp1
- Ask1 -> 117205895 [MAP2K7]
- 117205895 [MAP2K7] -> bsk

## Genes
- 117212821: dolichyl-diphosphooligosaccharide---protein glycosyltransferase subunit 4 [K00730]
- GCS1 (117209675): mannosyl-oligosaccharide glucosidase GCS1 isoform X1 [K01228; EC 3.2.1.106]
- alpha-Man-Ia (117214648): mannosyl-oligosaccharide 1,2-alpha-mannosidase IA [K01230; EC 3.2.1.113]
- Pngl (117216808): peptide-N(4)-(N-acetyl-beta- glucosaminyl)asparagine amidase [K01456; EC 3.5.1.52]
- SkpA (117212199): S-phase kinase-associated protein 1 [K03094]
- eIF2alpha (117210591): translation initiation factor 2 subunit 1 [K03237]
- 117204453: heat shock 70 kDa protein cognate 4-like isoform X1 [K03283]
- Hsc70-4 (117207844): heat shock 70 kDa protein cognate 4 [K03283]
- Cul1 (117209279): cullin-1 [K03347]
- Roc1a (117206781): RING-box protein 1A isoform X1 [K03868; EC 2.3.2.32]
- Hsp90 (117209724): heat shock protein 83-like [K04079]
- 117211605: heat shock protein 83 [K04079]
- crc (117205230): cyclic AMP-dependent transcription factor ATF-4 [K04374]
- Ask1 (117209922): mitogen-activated protein kinase kinase kinase 15 isoform X1 [K04426; EC 2.7.11.25]
- 117205895: dual specificity mitogen-activated protein kinase kinase hemipterous-like [K04431; EC 2.7.12.2]
- bsk (117210694): stress-activated protein kinase JNK isoform X1 [K04440; EC 2.7.11.24]
- Ubqn (117213736): ubiquilin-4 [K04523]
- 117214387: ubiquitin-conjugating enzyme E2 J2-like [K04554; EC 2.3.2.23]
- Ubc7 (117210005): ubiquitin-conjugating enzyme E2 G2 isoform X1 [K04555; EC 2.3.2.23]
- park (117217213): E3 ubiquitin-protein ligase parkin [K04556; EC 2.3.2.31]
- Tapdelta (117205685): translocon-associated protein subunit delta [K04571]
- GCS2alpha (117211574): neutral alpha-glucosidase AB isoform X1 [K05546; EC 3.2.1.207]
- eff (117204246): ubiquitin-conjugating enzyme E2-17 kDa [K06689; EC 2.3.2.23]
- Stt3B (117212803): dolichyl-diphosphooligosaccharide--protein glycosyltransferase subunit STT3B isoform X1 [K07151; EC 2.4.99.18]
- Stt3A (117213455): dolichyl-diphosphooligosaccharide--protein glycosyltransferase subunit STT3A [K07151; EC 2.4.99.18]
- 117207957: protein transport protein Sec61 subunit gamma [K07342]
- S2P (117215080): membrane-bound transcription factor site-2 protease [K07765; EC 3.4.24.85]
- Sar1 (117208853): GTP-binding protein SAR1 [K07953; EC 3.6.5.-]
- 117214433: calnexin-like isoform X1 [K08054]
- ERp60 (117211564): protein disulfide-isomerase A3 [K08056; EC 5.3.4.1]
- Calr (117217013): calreticulin [K08057]
- GCS2beta (117212210): protein kinase C substrate 80K-H [K08288]
- S1P (117205413): membrane-bound transcription factor site-1 protease [K08653; EC 3.4.21.112]
- Ire1 (117209975): serine/threonine-protein kinase/endoribonuclease IRE1 isoform X1 [K08852; EC 2.7.11.1, 3.1.26.-]
- PEK (117209142): eukaryotic translation initiation factor 2-alpha kinase [K08860; EC 2.7.11.1]
- Xbp1 (117205457): X box-binding protein 1 [K09027]
- Atf6 (117208113): cyclic AMP-dependent transcription factor ATF-6 alpha [K09054]
- Sec61beta (117209178): protein transport protein Sec61 subunit beta [K09481]
- Hsc70Cb (117211265): heat shock protein 110kDa [K09485]
- Grp170 (117205131): hypoxia up-regulated 1 [K09486]
- Gp93 (117216933): heat shock protein 90kDa beta [K09487]
- Hsc70-3 (117206029): endoplasmic reticulum chaperone BiP [K09490; EC 5.6.1.10]
- Droj2 (117204140): dnaJ homolog subfamily A member 1 [K09502]
- 117205393: DnaJ homolog subfamily B member 1 [K09507]
- shv (117208005): DnaJ homolog subfamily B member 11 [K09517]
- 117211128: DnaJ homolog subfamily B member 12 [K09518]
- 117217154: DnaJ homolog subfamily C member 1 [K09521]
- P58IPK (117209446): DnaJ homolog subfamily C member 3 [K09523]
- Csp (117212679): DnaJ homolog subfamily C member 5 [K09525]
- Sec63 (117210394): translocation protein SEC63 [K09540]
- 117204373: BCL2-associated athanogene 2 [K09556]
- STUB1 (117209062): E3 ubiquitin-protein ligase CHIP [K09561; EC 2.3.2.27]
- 117206408: hsp70-interacting protein [K09562]
- Pdi (117211432): protein disulfide-isomerase isoform X1 [K09580; EC 5.3.4.1]
- CaBP1 (117209638): protein disulfide-isomerase A6 homolog [K09584; EC 5.3.4.1]
- wbl (117212238): endoplasmic reticulum resident protein 29 [K09586]
- ergic53 (117213517): protein ERGIC-53 isoform X1 [K10080]
- 117209843: vesicular integral-membrane protein VIP36 [K10082]
- Edem1 (117210541): ER degradation enhancer, mannosidase alpha-like 2 [K10085]
- Edem2 (117209280): ER degradation enhancer, mannosidase alpha-like 3 [K10086]
- 117211566: F-box only protein 44-like [K10100]
- Ube2g1 (117205989): ubiquitin-conjugating enzyme E2 G1 isoform X1 [K10575; EC 2.3.2.23]
- 117207345: ubiquitin-conjugating enzyme E2 J1-like [K10578; EC 2.3.2.23]
- Ube4B (117213564): ubiquitin conjugation factor E4 B [K10597; EC 2.3.2.27]
- sip3 (117213081): E3 ubiquitin-protein ligase synoviolin A [K10601; EC 2.3.2.27]
- 117217092: E3 ubiquitin-protein ligase AMFR-like [K10636; EC 2.3.2.36]
- MARCH6 (117208930): E3 ubiquitin-protein ligase MARCH6 [K10661; EC 2.3.2.27]
- 117206171: E3 ubiquitin-protein ligase RNF185-like [K10666; EC 2.3.2.27]
- Rad23 (117204480): UV excision repair protein RAD23 [K10839]
- Ero1L (117208314): ERO1-like protein alpha [K10950; EC 1.8.4.-]
- Sec61alpha (117216863): protein transport protein Sec61 subunit alpha [K10956]
- Der-1 (117212921): Derlin-1 [K11519]
- Uggt (117209377): UDP-glucose:glycoprotein glucosyltransferase [K11718; EC 2.4.1.-]
- 117204404: ataxin-3-like isoform X1 [K11863; EC 3.4.22.-]
- Trp1 (117205947): translocation protein SEC62 [K12275]
- Rpn1 (117212063): dolichyl-diphosphooligosaccharide---protein glycosyltransferase subunit 1 (ribophorin I) [K12666]
- OstDelta (117209354): dolichyl-diphosphooligosaccharide---protein glycosyltransferase subunit 2 (ribophorin II) [K12667]
- Dad1 (117217096): dolichyl-diphosphooligosaccharide---protein glycosyltransferase subunit DAD1/OST2 [K12668]
- Ost48 (117217054): dolichyl-diphosphooligosaccharide---protein glycosyltransferase subunit DDOST/WBP1 [K12670]
- l(1)G0320 (117212920): translocon-associated protein subunit alpha [K13249]
- SsRbeta (117212409): translocon-associated protein subunit beta [K13250]
- 117215377: translocon-associated protein subunit gamma [K13251]
- TER94 (117212694): transitional endoplasmic reticulum ATPase TER94 [K13525]
- Yod1 (117216560): ubiquitin thioesterase OTU1 [K13719; EC 3.1.2.-]
- prtp (117209585): thioredoxin domain-containing protein 5 homolog [K13984; EC 5.3.4.1]
- Der-2 (117215620): Derlin-2/3 [K13989]
- Sil1 (117210914): nucleotide exchange factor SIL1 [K14001]
- 117214009: prolactin regulatory element-binding protein [K14003]
- Sec13 (117205331): protein SEC13 homolog [K14004]
- Sec31 (117206115): protein transport protein SEC31 [K14005]
- Sec23 (117207940): protein transport protein Sec23A [K14006]
- Sec24CD (117210730): protein transport protein Sec24C [K14007]
- Sec24AB (117216876): protein transport protein Sec24B isoform X1 [K14007]
- 117212302: endoplasmic reticulum lectin 1 [K14008]
- 117215281: B-cell receptor-associated protein 31-like [K14009]
- TRAM (117209343): translocating chain-associated membrane protein 1 [K14010]
- Gint3 (117207849): UBX domain-containing protein 6 [K14011]
- 117208647: NSFL1 cofactor p47 [K14012]
- Svip (117210381): small VCP/p97-interacting protein [K14014]
- Npl4 (117213171): nuclear protein localization protein 4 [K14015]
- Ufd1-like (117210712): ubiquitin fusion degradation protein 1 [K14016]
- Plap (117217051): phospholipase A-2-activating protein [K14018]
- wfs1 (117209890): wolfamin [K14020]
- 117212624: selenoprotein S [K14025]
- Hrd3 (117216908): SEL1 protein [K14026]
- Ostgamma (117215676): dolichyl-diphosphooligosaccharide---protein glycosyltransferase subunit MAGT1/TUSC3 [K19478]
- alpha-Man-Ib (117217221): endoplasmic reticulum mannosyl-oligosaccharide 1,2-alpha-mannosidase [K23741; EC 3.2.1.209]
- 117205750: oligosaccharyltransferase complex subunit OSTC [K26501]
- kud (117204465): transmembrane protein 258 [K26502]
- 117214344: dolichyl-diphosphooligosaccharide--protein glycosyltransferase subunit KCP2 [K28202]
